MapMan bin: Coenzyme metabolism > pyridoxalphosphate biosynthesis
Species: Magnolia biondii
Database: MapMan bin assignment (PLAZA 5.0)
Identifier: 7.7
Parent bin: Coenzyme metabolism
Child terms with annotated genes: Coenzyme metabolism > pyridoxalphosphate biosynthesis > pyridoxal 5'-phosphate synthase complex (6); Coenzyme metabolism > pyridoxalphosphate biosynthesis > salvage biosynthetic pathway (1)

Coenzyme metabolism > pyridoxalphosphate biosynthesis > pyridoxal 5'-phosphate synthase complex (6):
MBI05_g36635_MAGBIO, MBI07_g42630_MAGBIO, MBI04_g19383_MAGBIO, MBI07_g41453_MAGBIO, MBI05_g34803_MAGBIO, MBI07_g43742_MAGBIO

Coenzyme metabolism > pyridoxalphosphate biosynthesis > salvage biosynthetic pathway (1):
- MBI16_g05922_MAGBIO
